Clusters of the STRING functional association network
Organism: Corchorus olitorius

Mostly uncharacterized, incl. Malonyltransferase activity, and Dormancy/auxin associated protein: COLO4_38466, COLO4_37959, COLO4_36678, COLO4_35426, COLO4_34102, COLO4_33411, COLO4_33372, COLO4_32670, COLO4_31128, COLO4_30961, COLO4_30825, COLO4_30270, COLO4_30276, COLO4_29845, COLO4_29750, COLO4_28048, COLO4_23422, COLO4_22583, COLO4_22042, COLO4_21391, COLO4_21215, COLO4_18062, COLO4_16724, COLO4_15786, COLO4_14493, COLO4_13661, COLO4_11989, COLO4_11636, COLO4_11498, COLO4_08342, COLO4_06615, COLO4_06209, COLO4_05930, COLO4_05070, COLO4_00160
Mixed, incl. Dormancy/auxin associated protein, and Flavone and flavonol biosynthesis: COLO4_33411, COLO4_33372, COLO4_30961, COLO4_30825, COLO4_30270, COLO4_30276, COLO4_29750, COLO4_28048, COLO4_23422, COLO4_21215, COLO4_18062, COLO4_15786, COLO4_14493, COLO4_13661, COLO4_11989, COLO4_11636, COLO4_11498, COLO4_08342, COLO4_06615, COLO4_06209, COLO4_05930
Mostly uncharacterized, incl. Transcription factor bHLH92/bHLH041-like, and Regulation of potassium ion transport: COLO4_33372, COLO4_30276, COLO4_29750, COLO4_23422, COLO4_21215, COLO4_15786, COLO4_14493, COLO4_13661, COLO4_11989, COLO4_06615, COLO4_06209, COLO4_05930
Mixed, incl. Regulation of potassium ion transport, and ACT domain: COLO4_21215, COLO4_14493, COLO4_11989, COLO4_06615, COLO4_06209, COLO4_05930
Mixed, incl. RuvA domain 2-like, and Zf-FLZ domain: COLO4_33411, COLO4_28048, COLO4_18062, COLO4_11636, COLO4_11498, COLO4_08342
Mixed, incl. Primary amine oxidase activity, and Plant bZIP transcription factors: COLO4_38466, COLO4_35426, COLO4_29845, COLO4_22042, COLO4_16724, COLO4_00160
Mixed, incl. O-malonyltransferase activity, and Mannan synthase activity: COLO4_35159, COLO4_35156, COLO4_28024, COLO4_26815, COLO4_26812, COLO4_24602, COLO4_21358, COLO4_20262, COLO4_20023, COLO4_18107, COLO4_13680, COLO4_13645, COLO4_09463, COLO4_06951, COLO4_06577, COLO4_06578, COLO4_05618, COLO4_04407
Mixed, incl. Mannan synthase activity, and Protein of unknown function (DUF677): COLO4_35159, COLO4_28024, COLO4_26815, COLO4_26812, COLO4_21358, COLO4_18107, COLO4_13645, COLO4_09463, COLO4_06577, COLO4_06578, COLO4_05618, COLO4_04407
Mixed, incl. Cellulose synthase, and S-locus glycoprotein domain: COLO4_26815, COLO4_18107, COLO4_06577, COLO4_05618, COLO4_04407
Mostly uncharacterized, incl. Epidermal cell fate specification, and Protein TRM32-like: COLO4_35651, COLO4_34470, COLO4_32433, COLO4_30790, COLO4_28983, COLO4_27436, COLO4_27382, COLO4_25113, COLO4_24227, COLO4_24047, COLO4_23106, COLO4_23099, COLO4_21174, COLO4_20457, COLO4_14800, COLO4_12998, COLO4_12711, COLO4_08854, COLO4_06311, COLO4_04511
Mixed, incl. Epidermal cell fate specification, and Protein TRM32-like: COLO4_35651, COLO4_34470, COLO4_28983, COLO4_27436, COLO4_27382, COLO4_24227, COLO4_24047, COLO4_23106, COLO4_20457, COLO4_14800, COLO4_12998, COLO4_12711, COLO4_06311, COLO4_04511
Mixed, incl. Protein TRM32-like, and Cyclins are a family of proteins that control the progression of cells through the cell cycle by activating cyclin-dependent kinase (Cdk) enzymes.: COLO4_24227, COLO4_24047, COLO4_23106, COLO4_14800, COLO4_04511
Mixed, incl. Transcription repressor KANADI, and Response to nitrite: COLO4_36147, COLO4_34088, COLO4_33845, COLO4_32552, COLO4_30508, COLO4_27525, COLO4_26932, COLO4_26933, COLO4_25665, COLO4_19782, COLO4_17213, COLO4_16948, COLO4_11646
Epidermal cell fate specification, and Regulation of cell differentiation: COLO4_35651, COLO4_34470, COLO4_28983, COLO4_12711, COLO4_06311
Mixed, incl. APO domain, and ANTH domain: COLO4_32433, COLO4_30790, COLO4_25113, COLO4_23099, COLO4_21174, COLO4_08854
Mixed, incl. Transcription factor DIVARICATA-like, and MYB-CC type transfactor, LHEQLE motif: COLO4_36147, COLO4_27525, COLO4_26933, COLO4_25665, COLO4_17213
Mixed, incl. Major pollen allergen Lol pI, and E3 ubiquitin-protein ligase BOI-like: COLO4_30650, COLO4_07503, COLO4_07375, COLO4_05565, COLO4_03493
Mixed, incl. D-ala D-ala ligase N-terminus, and Response to insect: COLO4_37815, COLO4_28544, COLO4_25105, COLO4_23137, COLO4_23100, COLO4_22396, COLO4_19625, COLO4_18774, COLO4_14429, COLO4_12055, COLO4_11492, COLO4_02830
Response to insect, and Intracellular lipid transport: COLO4_28544, COLO4_25105, COLO4_19625, COLO4_11492, COLO4_02830
Mostly uncharacterized, incl. TPX2, C-terminal, and Cilium: COLO4_33536, COLO4_29129, COLO4_27936, COLO4_27616, COLO4_27366, COLO4_21599, COLO4_19141, COLO4_18963, COLO4_18881, COLO4_18857, COLO4_18392, COLO4_18354, COLO4_17508, COLO4_17538, COLO4_15668, COLO4_13343, COLO4_09674, COLO4_09656, COLO4_07584, COLO4_05844
Mostly uncharacterized, incl. Cilium, and MADF domain: COLO4_33536, COLO4_29129, COLO4_27366, COLO4_21599, COLO4_18963, COLO4_18392, COLO4_18354, COLO4_17508, COLO4_17538, COLO4_13343, COLO4_09674, COLO4_09656
Mixed, incl. MADF domain, and Seed dormancy control: COLO4_21599, COLO4_18963, COLO4_18392, COLO4_18354, COLO4_17538
Mixed, incl. Protein WVD2-like 5/6, and TPX2: COLO4_27616, COLO4_18857, COLO4_15668, COLO4_07584, COLO4_05844
Mostly uncharacterized, incl. Terpene synthase, N-terminal domain superfamily, and Rx, N-terminal: COLO4_38439, COLO4_37718, COLO4_36144, COLO4_35697, COLO4_35454, COLO4_35393, COLO4_35088, COLO4_33468, COLO4_33402, COLO4_33377, COLO4_32351, COLO4_30794, COLO4_29771, COLO4_29245, COLO4_29284, COLO4_28483, COLO4_28391, COLO4_28390, COLO4_28254, COLO4_27757, COLO4_27522, COLO4_26610, COLO4_26611, COLO4_25673, COLO4_24442, COLO4_24148, COLO4_22628, COLO4_21142, COLO4_20990, COLO4_18420, COLO4_18166, COLO4_17125, COLO4_15982, COLO4_15833, COLO4_15337, COLO4_15113, COLO4_15112, COLO4_14608, COLO4_13835, COLO4_12943, COLO4_12916, COLO4_12571, COLO4_10746, COLO4_10444, COLO4_09606, COLO4_09613, COLO4_09535, COLO4_08895, COLO4_07093, COLO4_06189, COLO4_03710, COLO4_03614, COLO4_03492, COLO4_01008, COLO4_00218, COLO4_00025
Mostly uncharacterized, incl. Terpene synthase, N-terminal domain superfamily, and Protein LITTLE ZIPPER: COLO4_38439, COLO4_37718, COLO4_36144, COLO4_35697, COLO4_35454, COLO4_35393, COLO4_35088, COLO4_33468, COLO4_33402, COLO4_33377, COLO4_32351, COLO4_30794, COLO4_29771, COLO4_29245, COLO4_29284, COLO4_28483, COLO4_28391, COLO4_28390, COLO4_28254, COLO4_27757, COLO4_27522, COLO4_26610, COLO4_26611, COLO4_24442, COLO4_24148, COLO4_21142, COLO4_20990, COLO4_18420, COLO4_18166, COLO4_17125, COLO4_15982, COLO4_15833, COLO4_15337, COLO4_15113, COLO4_15112, COLO4_13835, COLO4_12943, COLO4_12916, COLO4_12571, COLO4_10444, COLO4_09606, COLO4_09613, COLO4_08895, COLO4_07093, COLO4_06189, COLO4_03710, COLO4_03614, COLO4_03492, COLO4_00218, COLO4_00025
Mostly uncharacterized, incl. Terpene synthase, N-terminal domain superfamily, and Protein LITTLE ZIPPER: COLO4_38439, COLO4_37718, COLO4_36144, COLO4_35697, COLO4_35454, COLO4_33468, COLO4_32351, COLO4_30794, COLO4_29771, COLO4_29245, COLO4_28483, COLO4_28391, COLO4_28390, COLO4_28254, COLO4_27757, COLO4_27522, COLO4_26610, COLO4_26611, COLO4_24442, COLO4_24148, COLO4_21142, COLO4_20990, COLO4_18420, COLO4_18166, COLO4_17125, COLO4_15982, COLO4_15113, COLO4_15112, COLO4_13835, COLO4_12943, COLO4_12916, COLO4_12571, COLO4_10444, COLO4_09606, COLO4_09613, COLO4_08895, COLO4_07093, COLO4_06189, COLO4_03710, COLO4_03614, COLO4_03492, COLO4_00218, COLO4_00025
Mostly uncharacterized, incl. Protein LITTLE ZIPPER, and Putative lipid-transfer protein DIR1-like: COLO4_38439, COLO4_37718, COLO4_35697, COLO4_35454, COLO4_33468, COLO4_32351, COLO4_30794, COLO4_29771, COLO4_29245, COLO4_28483, COLO4_28391, COLO4_28390, COLO4_28254, COLO4_27757, COLO4_27522, COLO4_26610, COLO4_24442, COLO4_24148, COLO4_21142, COLO4_20990, COLO4_18420, COLO4_18166, COLO4_17125, COLO4_15982, COLO4_15113, COLO4_15112, COLO4_13835, COLO4_12943, COLO4_12916, COLO4_12571, COLO4_10444, COLO4_09613, COLO4_08895, COLO4_07093, COLO4_03710, COLO4_03614, COLO4_00218, COLO4_00025
Mostly uncharacterized, incl. Protein LITTLE ZIPPER, and Putative lipid-transfer protein DIR1-like: COLO4_38439, COLO4_37718, COLO4_35454, COLO4_33468, COLO4_32351, COLO4_30794, COLO4_29771, COLO4_29245, COLO4_28483, COLO4_28391, COLO4_28390, COLO4_28254, COLO4_27522, COLO4_26610, COLO4_24442, COLO4_24148, COLO4_21142, COLO4_20990, COLO4_18420, COLO4_17125, COLO4_15982, COLO4_15113, COLO4_15112, COLO4_13835, COLO4_12943, COLO4_12916, COLO4_12571, COLO4_09613, COLO4_08895, COLO4_07093, COLO4_03614, COLO4_00218, COLO4_00025
Mostly uncharacterized, incl. Protein LITTLE ZIPPER, and Putative lipid-transfer protein DIR1-like: COLO4_37718, COLO4_35454, COLO4_33468, COLO4_32351, COLO4_30794, COLO4_29771, COLO4_28390, COLO4_28254, COLO4_27522, COLO4_26610, COLO4_24442, COLO4_24148, COLO4_21142, COLO4_20990, COLO4_18420, COLO4_15113, COLO4_15112, COLO4_12916, COLO4_12571, COLO4_09613, COLO4_08895, COLO4_07093, COLO4_03614, COLO4_00218, COLO4_00025
Mostly uncharacterized, incl. Putative lipid-transfer protein DIR1-like, and Protein LITTLE ZIPPER: COLO4_37718, COLO4_35454, COLO4_32351, COLO4_30794, COLO4_29771, COLO4_28390, COLO4_28254, COLO4_26610, COLO4_24442, COLO4_24148, COLO4_21142, COLO4_18420, COLO4_15113, COLO4_15112, COLO4_12916, COLO4_09613, COLO4_03614, COLO4_00218, COLO4_00025
Mostly uncharacterized, incl. Protein LITTLE ZIPPER, and Protein of unknown function DUF688: COLO4_37718, COLO4_35454, COLO4_32351, COLO4_30794, COLO4_29771, COLO4_28390, COLO4_24442, COLO4_21142, COLO4_18420, COLO4_15112, COLO4_09613, COLO4_03614, COLO4_00218, COLO4_00025
Mixed, incl. Phospholipase A1-II, and Putative lipid-transfer protein DIR1-like: COLO4_30794, COLO4_24442, COLO4_15112, COLO4_03614, COLO4_00218, COLO4_00025
Mixed, incl. Protein LITTLE ZIPPER, and Purine nucleoside transmembrane transport: COLO4_35454, COLO4_32351, COLO4_29771, COLO4_28390, COLO4_21142
Mixed, incl. Putative lipid-transfer protein DIR1-like, and Plastocyanin-like domain: COLO4_28254, COLO4_26610, COLO4_24148, COLO4_15113, COLO4_12916
Mixed, incl. Protein LITTLE ZIPPER, and Plant invertase/pectin methylesterase inhibitor: COLO4_33468, COLO4_27522, COLO4_12571, COLO4_08895, COLO4_07093
Mixed, incl. Tubulin-specific chaperone E, and VASCULAR-RELATED UNKNOWN PROTEIN: COLO4_36144, COLO4_26611, COLO4_09606, COLO4_06189, COLO4_03492
Mixed, incl. Protein NLP, PB1 domain, and Clathrin coat assembly: COLO4_25673, COLO4_22628, COLO4_14608, COLO4_10746, COLO4_09535, COLO4_01008
Mostly uncharacterized, incl. Embryo-specific ATS3, and Late embryogenesis abundant (LEA) group 1: COLO4_33990, COLO4_33572, COLO4_32395, COLO4_31026, COLO4_30617, COLO4_30494, COLO4_28255, COLO4_21640, COLO4_16427, COLO4_14202, COLO4_13113, COLO4_13108, COLO4_12891, COLO4_08783, COLO4_05278, COLO4_03360, COLO4_00389
Mixed, incl. Embryo-specific ATS3, and Domain in FBox and BRCT domain containing plant proteins: COLO4_32395, COLO4_30617, COLO4_30494, COLO4_28255, COLO4_21640, COLO4_16427, COLO4_14202, COLO4_13113, COLO4_08783, COLO4_05278, COLO4_03360, COLO4_00389
Mixed, incl. Embryo-specific ATS3, and Protein of unknown function DUF761, plant: COLO4_30494, COLO4_16427, COLO4_14202, COLO4_08783, COLO4_05278, COLO4_03360
